EMBL GEMs Komagataeibacter medellinensis NBRC 3288: Exchange and demand reactions
Organism: Komagataeibacter medellinensis NBRC 3288
181 reactions.

Boundary reactions, extracellular space, both ways: (S)-Propane-1,2-diol; D-Glucose; H2O; H+; 2-Phosphoglycolate; D-Glycerate 2-phosphate; L-Leucine; 3 Hydroxyphenylacetic acid; 3-Hydroxypropanoate; L-alanine-D-glutamate-meso-2,6-diaminoheptanedioate; 3-Phospho-D-glycerate; 4-Hydroxy-L-threonine; Chloride; 5-Methylthio-D-ribose; L-Arabinose; L Arabinitol; 4-Aminobutanoate; Acetaldehyde; Acetate; Choline; 4-Amino-4-deoxy-L-arabinose modified core oligosaccharide lipid A; Cis-Aconitate; Phosphate; Adenosine; Inosine; Ammonium; Adenine; 2-Oxoglutarate; L-Malate; D-Alanyl-D-alanine; L-Cysteine; D-Alanine; L-Arginine; Allantoin; N-Acetyl-D-glucosamine(anhydrous)N-Acetylmuramic acid; D Arabinose; Fe3+; L-Lysine; Ornithine; L-Aspartate; L-Phenylalanine; Arsenite; Arsenate; Potassium; L-Proline; Cellobiose; Methanol; Butanesulfonate; Butanesulfonate; Butyrate (n-C4:0); Benzoate; Calcium; N,N'-diacetylchitobiose; Citrate; Magnesium; Mn2+; Co2+; Zinc; Succinate; Formate; Oxalate; CO2; Coenzyme A; Core oligosaccharide lipid A; Cytosine; Cu2+; Cu+; O2; L-Cystathionine; L-Glutamate; Cytidine; Deoxyadenosine; Deoxycytidine; 2-Dehydro-3-deoxy-D-gluconate; Deoxyribose; D-Serine; Deoxyuridine; 1-deoxy-D-xylulose; Phosphoethanolamine KDO(2)-lipid (A); D-Galacturonate; Ethanolamine; Ethanesulfonate; Ethanesulfonate; Ethanol; H2; Fe2+; Enterochelin; Fe-enterobactin; Formamide; Fumarate; Sn-Glycero-3-phosphoethanolamine; D-Galactose; Beta D-Galactose; D-Gluconate; D Gluconate; D-Glucuronate; Beta-1,3/1,4-glucan (Barley, n=6, Glc beta1->3,4 Glc); Beta-1,3/1,4-glucan (Barley, n=4, Glc beta1->3,4 Glc); D-Glyceraldehyde; Glycine betaine; Glycolate; Glycerol; 4-Amino-4-deoxy-L-arabinose modified core oligosaccharide lipid A (G. metallireducens, variant 1); 4-Amino-4-deoxy-L-arabinose modified core oligosaccharide lipid A (G. metallireducens, variant 2); Guanosine; Guanine; Hydrogen sulfide; Hexanesulfonate; 4-Hydroxyphenylacetate; Hypoxanthine; Hexanoate (n-C6:0); Taurine; Isocitrate; Indole 3 acetaldehyde; L-Idonate; L-Isoleucine; Myo-Inositol; Isethionic acid; Isethionate; KDO(2)-lipid IV(A); L-Lactate; Laminaribiose; Maltohexaose; D-Mannose 1-phosphate; D-Mannose 6-phosphate; Two linked disacharide pentapeptide murein units (uncrosslinked, middle of chain); Two disacharide linked murein units, pentapeptide crosslinked tetrapeptide (A2pm->D-ala) (middle of chain); Three disacharide linked murein units (pentapeptide crosslinked tetrapeptide (A2pm->D-ala) tetrapeptide corsslinked tetrapeptide (A2pm->D-ala)) (middle of chain); Two disacharide linked murein units, tetrapeptide corsslinked tetrapeptide (A2pm->D-ala) (middle of chain); Three disacharide linked murein units (tetrapeptide crosslinked tetrapeptide (A2pm->D-ala) & tetrapeptide corsslinked tetrapeptide (A2pm->D-ala)) (middle of chain); Two linked disacharide pentapeptide and tetrapeptide murein units (uncrosslinked, middle of chain); Two linked disacharide tetrapeptide murein units (uncrosslinked, middle of chain); Two linked disacharide tetrapeptide and tripeptide murein units (uncrosslinked, middle of chain); Two linked disacharide pentapeptide and tripeptide murein units (uncrosslinked, middle of chain); Melibiose; Molybdate; Undecaprenyl diphosphate; Methanesulfonate; NMN; Nitrite; Nitrate; Nitric oxide; Uridine; Oxaloacetate; Orotate; Phenylacetic acid; (R)-Pantothenate; Propionate (n-C3:0); Putrescine; Pyruvate.

Boundary reactions, extracellular space, both ways: Quinate; Sulfate; L-Tyrosine; L-Valine; Raffinose; Ribitol; Spermidine; Urea; Shikimate; Sulfite; Sulfur; Sulfoacetate; Sulfoacetate; D-tartrate; Tetrathionate; Thymidine; Toluene; Trehalose; Thiosulfate; Undecaprenyl phosphate; Xanthine; Xanthosine; Xylotriose; D-Xylose; Xylobiose.

Boundary reactions, cytosol, leaves the system: 4-Hydroxy-benzyl alcohol; 5'-deoxyribose; Bis-molybdopterin guanine dinucleotide; Heme O; Lipoate (protein bound); Siroheme.